Vitamin B6 metabolism - Microbulbifer variabilis
KEGG pathway mvb00750
Organism: Microbulbifer variabilis (Prokaryotes > Bacteria > other Gammaproteobacteria > Microbulbifer)
Projected from a reference pathway through KEGG orthologs, so not all of it need apply to this organism.
Only part of this genome's gene assignments is listed here.
Class: Metabolism > Metabolism of cofactors and vitamins

[Pyridoxal phosphate biosynthesis, erythrose-4P => pyridoxal-P (module M00124, complete in this genome)]
Step 1: D-Erythrose 4-phosphate <=> 4-Phospho-D-erythronate. D-Erythrose 4-phosphate + NAD+ + H2O <=> 4-Phospho-D-erythronate + NADH + H+ (R01825, EC 1.2.1.72). Catalysed by D-erythrose 4-phosphate dehydrogenase: gap (MJO52_20545).
Step 2: 4-Phospho-D-erythronate <=> 2-Oxo-3-hydroxy-4-phosphobutanoate. 4-Phospho-D-erythronate + NAD+ <=> 2-Oxo-3-hydroxy-4-phosphobutanoate + NADH + H+ (R04210, EC 1.1.1.290). Catalysed by erythronate-4-phosphate dehydrogenase: MJO52_07250.
Step 3: 2-Oxo-3-hydroxy-4-phosphobutanoate <=> O-Phospho-4-hydroxy-L-threonine. O-Phospho-4-hydroxy-L-threonine + 2-Oxoglutarate <=> 2-Oxo-3-hydroxy-4-phosphobutanoate + L-Glutamate (R05085, EC 2.6.1.52). Catalysed by phosphoserine aminotransferase: serC (MJO52_14190).
Step 4: O-Phospho-4-hydroxy-L-threonine => 2-Amino-3-oxo-4-phosphonooxybutyrate. O-Phospho-4-hydroxy-L-threonine + NAD+ <=> 2-Amino-3-oxo-4-phosphonooxybutyrate + NADH + H+ (R05681, EC 1.1.1.262). Catalysed by 4-hydroxythreonine-4-phosphate dehydrogenase: pdxA (MJO52_02160).
Step 5: 2-Amino-3-oxo-4-phosphonooxybutyrate => 3-Amino-2-oxopropyl phosphate. 2-Amino-3-oxo-4-phosphonooxybutyrate <=> 3-Amino-2-oxopropyl phosphate + CO2 (R07406, EC 1.1.1.262). Catalysed by 4-hydroxythreonine-4-phosphate dehydrogenase: pdxA.
Step 6: 3-Amino-2-oxopropyl phosphate => Pyridoxine phosphate. 3-Amino-2-oxopropyl phosphate + 1-Deoxy-D-xylulose 5-phosphate <=> Pyridoxine phosphate + Orthophosphate + 2 H2O (R05838, EC 2.6.99.2). Catalysed by pyridoxine 5-phosphate synthase: MJO52_15065.
Step 7: Pyridoxine phosphate => Pyridoxal phosphate. Pyridoxine phosphate + Oxygen <=> Hydrogen peroxide + Pyridoxal phosphate (R00278, EC 1.4.3.5). Catalysed by pyridoxamine 5'-phosphate oxidase: pdxH (MJO52_06925).

[Further reactions]
- O-Phospho-4-hydroxy-L-threonine => 4-Hydroxy-L-threonine. O-Phospho-4-hydroxy-L-threonine + H2O <=> 4-Hydroxy-L-threonine + Orthophosphate (R05086, EC 4.2.3.1). Catalysed by threonine synthase: thrC (MJO52_14800).
- Pyridoxine <=> Pyridoxal. Pyridoxine + Oxygen <=> Pyridoxal + Hydrogen peroxide (R01711, EC 1.4.3.5). Catalysed by pyridoxamine 5'-phosphate oxidase: pdxH.
- Pyridoxamine phosphate => Pyridoxal phosphate. Pyridoxamine phosphate + H2O + Oxygen <=> Pyridoxal phosphate + Ammonia + Hydrogen peroxide (R00277, EC 1.4.3.5). Catalysed by pyridoxamine 5'-phosphate oxidase: pdxH.
- Pyridoxamine <=> Pyridoxal. Pyridoxamine + H2O + Oxygen <=> Pyridoxal + Ammonia + Hydrogen peroxide (R01710, EC 1.4.3.5). Catalysed by pyridoxamine 5'-phosphate oxidase: pdxH.

[Modules complete in this genome]
- Pyridoxal phosphate biosynthesis, erythrose-4P => pyridoxal-P (M00124)
